# Coenzyme metabolism > chlorophyll metabolism > chlorophyll catabolism > chlorophyllase (CLH)

Organism: Acer truncatum
Source: MapMan bin assignment (PLAZA 5.0)

Genes assigned to this bin (4):
- Atru.ctg752_3.15
- Atru.chr4.2381
- Atru.chr5.1506
- Atru.chr4.2405

Identifier: 7.13.2.1
Parent bin: Coenzyme metabolism > chlorophyll metabolism > chlorophyll catabolism
